Organism: Petunia axillaris
Source: MapMan bin assignment (PLAZA 5.0)

Genes assigned to this bin (1):
- Peaxi162Scf00569g00013

MapMan bin: Carbohydrate metabolism > plastidial glycolysis > ATP-dependent phosphofructokinase
Identifier: 3.12.1
Parent bin: Carbohydrate metabolism > plastidial glycolysis
